Glyoxylate and dicarboxylate metabolism in [Eubacterium] eligens (metagenomic species pangenome msp_0029)
Subsystem of Gut microbiome atlas model msp_0029, a genome-scale metabolic model of [Eubacterium] eligens (metagenomic species pangenome msp_0029). It holds 13 reactions.
The model file names no subsystems; reactions are grouped by the subsystem or pathway that their identifiers have in BiGG, VMH, KEGG or MetaCyc, so a group may be only a fragment of its pathway.

reaction | equation | compartment | EC | gene rule | PMID
(R,R)-Tartrate hydro-lyase | Tartrate -> H2O + Oxaloacetate | cytosol | 4.2.1.32, 4.2.1.81 | - | -
4-Hydroxy-2-oxoglutarate glyoxylate-lyase | 4-Hydroxy-2-oxoglutarate -> Pyruvate + Glyoxalate | cytosol | 4.1.3.16, 4.1.1.3, 4.1.2.14 | - | -
Glycolate:NAD+ oxidoreductase | NADH + Glyoxalate + H+ -> NAD + Glycolate | cytosol | 1.1.1.26, 1.1.1.29 | - | -
(S)-2-Hydroxy-acid:oxygen 2-oxidoreductase | O2 + Glycolate -> H2O2 + Glyoxalate | cytosol | 1.1.3.15 | - | -
Formate:NAD+ oxidoreductase | NAD + Formate -> NADH + CO2 | cytosol | 1.2.1.2 | - | -
glycine synthase | NAD + Glycine + Tetrahydrofolate <-> NADH + CO2 + NH3 + 5-10-Methylenetetrahydrofolate | cytosol | 2.1.2.10 | - | -
2-Phosphoglycolate phosphohydrolase | H2O + 2-Phosphoglycolate -> Phosphate + H+ + Glycolate | cytosol | 3.1.3.18 | - | -
(R)-Glycerate:NAD+ oxidoreductase | NADH + H+ + Tartronate semialdehyde -> NAD + Glycerate | cytosol | 1.1.1.60 | - | -
(R)-Glycerate:NADP+ oxidoreductase | NADPH + H+ + Tartronate semialdehyde -> NADP + Glycerate | cytosol | 1.1.1.60 | - | -
Glycol:NAD+ oxidoreductase | NAD + 1,2-Ethanediol <-> NADH + H+ + Glycolaldehyde | cytosol | 1.1.1.77 | - | -
glycolaldehyde:NAD+ oxidoreductase | H2O + NAD + Glycolaldehyde -> NADH + 2 H+ + Glycolate | cytosol | 1.2.1.21 | - | -
(R)-3-Hydroxybutanoyl-CoA:NADP+ oxidoreductase | NADPH + H+ + Acetoacetyl-CoA -> NADP + (R)-3-Hydroxybutanoyl-CoA | cytosol | 1.1.1.36 | - | -
L-Glutamate:ferredoxin oxidoreductase (transaminating) | 2-Oxoglutarate + L-Glutamine + 2 H+ + 2 Reducedferredoxin -> 2 L-Glutamate + 2 Oxidizedferredoxin | cytosol | 1.4.7.1 | - | -